N-acetylneuraminate degradation in Candidatus Pseudothioglobus singularis PS1

Class: Amino-sugar metabolism. Proteins placed by automatic annotation (unreviewed entries).

Sub-pathway: D-fructose 6-phosphate from N-acetylneuraminate
Step 5 of 5: glucosamine-6-phosphate deaminase (EC 3.5.99.6). Genes: nagB (W908_08190, A0A0M4LHX4)
  alpha-D-glucosamine 6-phosphate + H2O = beta-D-fructose 6-phosphate + NH4(+) [RHEA:12172]
